Phenazine biosynthesis - Bordetella flabilis
KEGG pathway bfz00405
Organism: Bordetella flabilis (Prokaryotes > Bacteria > Betaproteobacteria > Bordetella)
The steps and any description are KEGG's general ones. This genome's genes are matched to them by orthology.
Class: Metabolism > Biosynthesis of other secondary metabolites

## Reactions
- (5S,6S)-6-Amino-5-hydroxycyclohexa-1,3-diene-1-carboxylate <=> (1R,6S)-6-Amino-5-oxocyclohex-2-ene-1-carboxylate (R09707, EC 5.3.3.17). Catalysed by trans-2,3-dihydro-3-hydroxyanthranilate isomerase: BAU07_14180.
- 5-Methylphenazine-1-carboxylate => Pyocyanine. 5-Methylphenazine-1-carboxylate + NADH + Oxygen <=> Pyocyanine + NAD+ + CO2 + H2O (R11346, EC 1.14.13.218). Catalysed by 5-methylphenazine-1-carboxylate 1-monooxygenase: BAU07_23145.
- Chorismate => Anthranilate. Chorismate + L-Glutamine <=> Anthranilate + Pyruvate + L-Glutamate (R00986, EC 4.1.3.27). Catalysed by anthranilate synthase component I: BAU07_24060; anthranilate synthase component II: BAU07_24065.
- Phenazine-1-carboxylate => 1-Hydroxyphenazine. Phenazine-1-carboxylate + NADH + Oxygen + H+ <=> 1-Hydroxyphenazine + NAD+ + CO2 + H2O (R11578, EC 1.14.13.218). Catalysed by 5-methylphenazine-1-carboxylate 1-monooxygenase: BAU07_23145.
